Glycolysis in Corynebacterium urealyticum DSM 7109

Class: Carbohydrate degradation. Proteins placed by automatic annotation (unreviewed entries).

Sub-pathway: D-glyceraldehyde 3-phosphate and glycerone phosphate from D-glucose
Step 2 of 4: glucose-6-phosphate isomerase (EC 5.3.1.9). Genes: pgi (cu1511, B1VI87)
  alpha-D-glucose 6-phosphate = beta-D-fructose 6-phosphate [RHEA:11816]
Step 3 of 4: 6-phosphofructokinase (EC 2.7.1.11). Genes: pfkA (cu0738, B1VG09)
  beta-D-fructose 6-phosphate + ATP = beta-D-fructose 1,6-bisphosphate + ADP + H(+) [RHEA:16109]
Step 4 of 4: fructose-bisphosphate aldolase (EC 4.1.2.13). Genes: cu1785 (B1VHU4)
  beta-D-fructose 1,6-bisphosphate = D-glyceraldehyde 3-phosphate + dihydroxyacetone phosphate [RHEA:14729]

Sub-pathway: D-glyceraldehyde 3-phosphate from glycerone phosphate
Step 1 of 1: triose-phosphate isomerase (EC 5.3.1.1). Genes: tpiA (cu0993, B1VDQ5)
  D-glyceraldehyde 3-phosphate = dihydroxyacetone phosphate [RHEA:18585]

Sub-pathway: pyruvate from D-glyceraldehyde 3-phosphate
Step 3 of 5: phosphoglycerate mutase (2,3-diphosphoglycerate-dependent) (EC 5.4.2.11); phosphoglycerate mutase (2,3-diphosphoglycerate-independent) (EC 5.4.2.12). Genes: gpmA (cu0215, B1VEI6)
  (2R)-2-phosphoglycerate = (2R)-3-phosphoglycerate [RHEA:15901]
Step 5 of 5: pyruvate kinase (EC 2.7.1.40). Genes: cu1161 (B1VH80)
  pyruvate + ATP = phosphoenolpyruvate + ADP + H(+) [RHEA:18157]
